Organism: Oryza sativa Japonica Group
Source: MapMan bin assignment (MapMan store resource 541)

De novo (7):
LOC4336977, LOC4342646, LOC4344934, LOC4347432, LOC4349694, LOC4351413, LOC9266241

Salvage (2):
- LOC4342397 (uncharacterized LOC4342397)
- LOC4346461 (uncharacterized LOC4346461)

MapMan bin: Carbohydrate metabolism > nucleotide sugar biosynthesis > UDP-N-acetylglucosamine biosynthesis
Identifier: 3.13.9
Parent bin: Carbohydrate metabolism > nucleotide sugar biosynthesis
Child terms with annotated genes: Carbohydrate metabolism > nucleotide sugar biosynthesis > UDP-N-acetylglucosamine biosynthesis > de novo biosynthesis (7); Carbohydrate metabolism > nucleotide sugar biosynthesis > UDP-N-acetylglucosamine biosynthesis > salvage biosynthesis (2)
